MapMan bin: Protein biosynthesis > ribosome biogenesis > small ribosomal subunit (SSU) > SSU proteome > associated component RACK1
Species: Solanum tuberosum
Database: MapMan bin assignment (PLAZA 5.0)
Identifier: 17.1.3.1.33
Parent bin: Protein biosynthesis > ribosome biogenesis > small ribosomal subunit (SSU) > SSU proteome

Genes assigned to this bin (3):
- LOC102579003 (guanine nucleotide-binding protein subunit beta-like protein)
- LOC102585360 (guanine nucleotide-binding protein subunit beta-like protein)
- PGSC0003DMG401005658
